Lipopolysaccharide biosynthesis in Flavobacterium cheniae

Class: Bacterial outer membrane biogenesis. Proteins placed by automatic annotation (unreviewed entries).

Member: 3-deoxy-8-phosphooctulonate synthase (EC 2.5.1.55). Genes: IP97_01215 (A0A562KJH5)
  D-arabinose 5-phosphate + phosphoenolpyruvate + H2O = 3-deoxy-alpha-D-manno-2-octulosonate-8-phosphate + phosphate [RHEA:14053]
